Pathway: Alanine, aspartate and glutamate metabolism - Pseudomonas xantholysinigenes
KEGG pathway pxn00250
Organism: Pseudomonas xantholysinigenes (Prokaryotes > Bacteria > other Gammaproteobacteria > Pseudomonas)
The steps and any description are KEGG's general ones. This genome's genes are matched to them by orthology.
Class: Metabolism > Amino acid metabolism

Reactions
* 4-Aminobutanoate <=> Succinate semialdehyde. 4-Aminobutanoate + 2-Oxoglutarate <=> Succinate semialdehyde + L-Glutamate (R01648, EC 2.6.1.19). Catalysed by 5-aminovalerate/4-aminobutyrate aminotransferase: gabT (HU772_000950).
* Succinate semialdehyde => Succinate. Succinate semialdehyde + NAD+ + H2O <=> Succinate + NADH + H+ (R00713, EC 1.2.1.16, 1.2.1.24). Catalysed by succinate-semialdehyde dehydrogenase / glutarate-semialdehyde dehydrogenase: gabD (HU772_000945); succinate-semialdehyde dehydrogenase: HU772_013295.
* Succinate semialdehyde => Succinate. Succinate semialdehyde + NADP+ + H2O <=> Succinate + NADPH + H+ (R00714, EC 1.2.1.16, 1.2.1.79). Catalysed by succinate-semialdehyde dehydrogenase / glutarate-semialdehyde dehydrogenase: gabD; succinate-semialdehyde dehydrogenase: HU772_013295.
* L-Glutamate <=> Ammonia + 2-Oxoglutarate. L-Glutamate + NAD+ + H2O <=> 2-Oxoglutarate + Ammonia + NADH + H+ (R00243, EC 1.4.1.2). Catalysed by glutamate dehydrogenase: HU772_007990.
* L-Glutamate <=> Ammonia + 2-Oxoglutarate. L-Glutamate + NADP+ + H2O <=> 2-Oxoglutarate + Ammonia + NADPH + H+ (R00248, EC 1.4.1.13, 1.4.1.4). Catalysed by glutamate dehydrogenase (NADP+): gdhA (HU772_021295); glutamate synthase (NADPH) large chain: gltB (HU772_023225); glutamate synthase (NADPH) small chain: HU772_023220.
* L-Glutamine + 2-Oxoglutarate => L-Glutamate. 2 L-Glutamate + NADP+ <=> L-Glutamine + 2-Oxoglutarate + NADPH + H+ (R00114, EC 1.4.1.13). Catalysed by glutamate synthase (NADPH) large chain: gltB; glutamate synthase (NADPH) small chain: HU772_023220.
* L-Glutamate => L-Glutamine. ATP + L-Glutamate + Ammonia <=> ADP + Orthophosphate + L-Glutamine (R00253, EC 6.3.1.2). Catalysed by glutamine synthetase: HU772_009910, HU772_013320, HU772_017360, HU772_017860, glnA (HU772_023080), HU772_023805, HU772_023810, HU772_024410.
* L-Glutamine => Ammonia + L-Glutamate. L-Glutamine + H2O <=> L-Glutamate + Ammonia (R00256, EC 3.5.1.2, 3.5.1.38, 6.3.5.5). Catalysed by glutaminase: glsB (HU772_015560); carbamoyl-phosphate synthase large subunit: carB (HU772_003445); carbamoyl-phosphate synthase small subunit: carA (HU772_003440); glutamin-(asparagin-)ase: HU772_010615.
* L-Glutamine => Carbamoyl phosphate. 2 ATP + L-Glutamine + HCO3- + H2O <=> 2 ADP + Orthophosphate + L-Glutamate + Carbamoyl phosphate (R00575, EC 6.3.5.5). Catalysed by carbamoyl-phosphate synthase large subunit: carB; carbamoyl-phosphate synthase small subunit: carA.
* 2-Oxoglutaramate => 2-Oxoglutarate. 2-Oxoglutaramate + H2O <=> 2-Oxoglutarate + Ammonia (R00269, EC 3.5.1.3). Catalysed by omega-amidase: HU772_020355.
* L-Glutamine => D-Glucosamine 6-phosphate. L-Glutamine + D-Fructose 6-phosphate <=> L-Glutamate + D-Glucosamine 6-phosphate (R00768, EC 2.6.1.16). Catalysed by glutamine---fructose-6-phosphate transaminase (isomerizing): HU772_019545, glmS (HU772_024785).
* L-Glutamine => 5-Phosphoribosylamine. 5-Phosphoribosylamine + Diphosphate + L-Glutamate <=> L-Glutamine + 5-Phospho-alpha-D-ribose 1-diphosphate + H2O (R01072, EC 2.4.2.14). Catalysed by amidophosphoribosyltransferase: purF (HU772_007765).
* (S)-1-Pyrroline-5-carboxylate <=> L-Glutamate. (S)-1-Pyrroline-5-carboxylate + NAD+ + 2 H2O <=> L-Glutamate + NADH + H+ (R00707, EC 1.2.1.88). Catalysed by RHH-type transcriptional regulator, proline utilization regulon repressor / proline dehydrogenase / delta 1-pyrroline-5-carboxylate dehydrogenase: putA (HU772_022560).
* (S)-1-Pyrroline-5-carboxylate <=> L-Glutamate. (S)-1-Pyrroline-5-carboxylate + NADP+ + 2 H2O <=> L-Glutamate + NADPH + H+ (R00708, EC 1.2.1.88). Catalysed by RHH-type transcriptional regulator, proline utilization regulon repressor / proline dehydrogenase / delta 1-pyrroline-5-carboxylate dehydrogenase: putA.
* L-Alanine <=> Pyruvate. L-Alanine + 2-Oxoglutarate <=> Pyruvate + L-Glutamate (R00258, EC 2.6.1.2). Catalysed by alanine-synthesizing transaminase: HU772_007325.
* 2-Oxosuccinamate => Oxaloacetate. 2-Oxosuccinamate + H2O <=> Oxaloacetate + Ammonia (R00348, EC 3.5.1.3). Catalysed by omega-amidase: HU772_020355.
* L-Aspartate <=> Oxaloacetate. L-Aspartate + 2-Oxoglutarate <=> Oxaloacetate + L-Glutamate (R00355, EC 2.6.1.1). Catalysed by aspartate aminotransferase: HU772_017545.
* L-Aspartate => Oxaloacetate. L-Aspartate + H2O + Oxygen <=> Oxaloacetate + Ammonia + Hydrogen peroxide (R00357, EC 1.4.3.16). Catalysed by L-aspartate oxidase: nadB (HU772_005415).
* L-Asparagine => L-Aspartate. L-Asparagine + H2O <=> L-Aspartate + Ammonia (R00485, EC 3.5.1.1, 3.5.1.38). Catalysed by L-asparaginase: HU772_002665; glutamin-(asparagin-)ase: HU772_010615.
* L-Aspartate => Fumarate. L-Aspartate <=> Fumarate + Ammonia (R00490, EC 4.3.1.1). Catalysed by aspartate ammonia-lyase: aspA (HU772_024600).
* L-Aspartate <=> L-Asparagine. ATP + L-Aspartate + L-Glutamine + H2O <=> AMP + Diphosphate + L-Asparagine + L-Glutamate (R00578, EC 6.3.5.4). Catalysed by asparagine synthase (glutamine-hydrolysing): HU772_006695.
* L-Aspartate => N6-(1,2-Dicarboxyethyl)-AMP. GTP + IMP + L-Aspartate <=> GDP + Orthophosphate + N6-(1,2-Dicarboxyethyl)-AMP (R01135, EC 6.3.4.4). Catalysed by adenylosuccinate synthase: HU772_022280.
* N6-(1,2-Dicarboxyethyl)-AMP => Fumarate. N6-(1,2-Dicarboxyethyl)-AMP <=> Fumarate + AMP (R01083, EC 4.3.2.2). Catalysed by adenylosuccinate lyase: purB (HU772_009945).
* L-Aspartate => N-Carbamoyl-L-aspartate. Carbamoyl phosphate + L-Aspartate <=> Orthophosphate + N-Carbamoyl-L-aspartate (R01397, EC 2.1.3.2). Catalysed by aspartate carbamoyltransferase catalytic subunit: HU772_022840.
* L-Aspartate => N-(L-Arginino)succinate. ATP + L-Citrulline + L-Aspartate <=> AMP + Diphosphate + N-(L-Arginino)succinate (R01954, EC 6.3.4.5). Catalysed by argininosuccinate synthase: HU772_005690.
* N-(L-Arginino)succinate => Fumarate. N-(L-Arginino)succinate <=> Fumarate + L-Arginine (R01086, EC 4.3.2.1). Catalysed by argininosuccinate lyase: argH (HU772_000790).

Compounds on the reference map, across all species
Ammonia; Pyruvate; L-Glutamate; 2-Oxoglutarate; Oxaloacetate; L-Alanine; Succinate; L-Aspartate; L-Glutamine; Fumarate; L-Asparagine; Citrate; Carbamoyl phosphate; Succinate semialdehyde; 4-Aminobutanoate; D-Glucosamine 6-phosphate; D-Aspartate; N-Carbamoyl-L-aspartate; 2-Oxoglutaramate; N-Acetyl-L-aspartate; 2-Oxosuccinamate; 5-Phosphoribosylamine; N-(L-Arginino)succinate; N6-(1,2-Dicarboxyethyl)-AMP; (S)-1-Pyrroline-5-carboxylate; N-Acetylaspartylglutamate; beta-Citryl-L-glutamate; N-Acetylaspartylglutamylglutamate

Related pathways
* Glycolysis / Gluconeogenesis; Citrate cycle (TCA cycle); Arginine biosynthesis; Purine metabolism; Pyrimidine metabolism; Glycine, serine and threonine metabolism; Monobactam biosynthesis; Lysine biosynthesis; Arginine and proline metabolism; Histidine metabolism; beta-Alanine metabolism; Cyanoamino acid metabolism; D-Amino acid metabolism; Glutathione metabolism; Amino sugar and nucleotide sugar metabolism; Pyruvate metabolism; Glyoxylate and dicarboxylate metabolism; Butanoate metabolism; C5-Branched dibasic acid metabolism; Nicotinate and nicotinamide metabolism; Pantothenate and CoA biosynthesis; Porphyrin metabolism; Nitrogen metabolism
